UDP-alpha-D-glucuronate biosynthesis in Neoluteolibacter luteus

Class: Nucleotide-sugar biosynthesis. Proteins placed by automatic annotation (unreviewed entries).

Sub-pathway: UDP-alpha-D-glucuronate from UDP-alpha-D-glucose
Step 1 of 1: UDP-glucose 6-dehydrogenase (EC 1.1.1.22). Genes: HHL09_20835 (A0A858RN33)
  UDP-alpha-D-glucose + 2 NAD(+) + H2O = UDP-alpha-D-glucuronate + 2 NADH + 3 H(+) [RHEA:23596]
